MapMan bin: Photosynthesis > photophosphorylation > ATP synthase complex > peripheral CF1 subcomplex > subunit epsilon
Species: Zea mays
Database: MapMan bin assignment (PLAZA 5.0)
Identifier: 1.1.9.2.5
Parent bin: Photosynthesis > photophosphorylation > ATP synthase complex > peripheral CF1 subcomplex

Genes assigned to this bin (1):
- atpE (ATP synthase CF1 epsilon subunit)
